Menaquinone biosynthesis in Brochothrix thermosphacta

Class: Quinol/quinone metabolism. Proteins placed by automatic annotation (unreviewed entries).

Sub-pathway: menaquinol from 1,4-dihydroxy-2-naphthoate
Step 1 of 2: 1,4-dihydroxy-2-naphthoate polyprenyltransferase (EC 2.5.1.74). Genes: menA (CNY62_10540, A0A1D2KUT6)
  an all-trans-polyprenyl diphosphate + 1,4-dihydroxy-2-naphthoate + H(+) = a 2-demethylmenaquinol + CO2 + diphosphate [RHEA:26478]
Step 2 of 2: demethylmenaquinone methyltransferase (EC 2.1.1.163). Genes: menG (CNY62_09830, A0A1D2JWW0)
  a 2-demethylmenaquinol + S-adenosyl-L-methionine = a menaquinol + S-adenosyl-L-homocysteine + H(+) [RHEA:42640]

Not placed at a step:
Member: o-succinylbenzoate--CoA ligase (EC 6.2.1.26). Genes: menE (CNY62_10565, A0A291KHQ6)
  2-succinylbenzoate + ATP + CoA = 2-succinylbenzoyl-CoA + AMP + diphosphate [RHEA:17009]
Member: 2-succinyl-5-enolpyruvyl-6-hydroxy-3-cyclohexene-1-carboxylic-acid synthase (EC 2.2.1.9). Genes: menD (CNY62_10550, A0A1D2LSD9)
  isochorismate + 2-oxoglutarate + H(+) = 5-enolpyruvoyl-6-hydroxy-2-succinyl-cyclohex-3-ene-1-carboxylate + CO2 [RHEA:25593]
Member: 2-succinyl-6-hydroxy-2,4-cyclohexadiene-1-carboxylate synthase (EC 4.2.99.20). Genes: menH (CNY62_10555, A0A291BZY6)
  5-enolpyruvoyl-6-hydroxy-2-succinyl-cyclohex-3-ene-1-carboxylate = (1R,6R)-6-hydroxy-2-succinyl-cyclohexa-2,4-diene-1-carboxylate + pyruvate [RHEA:25597]
Member: 1,4-dihydroxy-2-naphthoyl-CoA synthase (EC 4.1.3.36). Genes: menB (CNY62_10560, A0A1D2LP08)
  2-succinylbenzoyl-CoA + H(+) = 1,4-dihydroxy-2-naphthoyl-CoA + H2O [RHEA:26562]
Other members. Genes: menC (CNY62_06945, A0A291BYF5)
